Pathway: Phosphonate and phosphinate metabolism - Rhodococcus triatomae
KEGG pathway rtm00440
Organism: Rhodococcus triatomae (Prokaryotes > Bacteria > Actinomycetota > Rhodococcus)
The steps and any description are KEGG's general ones. This genome's genes are matched to them by orthology.
Class: Metabolism > Metabolism of other amino acids

Natural products containing carbon-phosphorous bonds, so-called C-P compounds, are derivatives of phosphonate and phosphinate with substitution of alkyl group for hydrogen of phosphorus-hydrogen bonds. C-P compounds have been found in many organisms, but only protists and bacteria, mostly Actinobacteria, have biosynthetic capacity. A common reaction in the biosynthetic pathway is C-P bond forming reaction from phosphoenolpyruvate (PEP) to phosphonopyruvate (PnPy) catalyzed by PEP phosphomutase. 2-Aminoethylphosphonate (AEP) is the most abundant C-P compound in the natural world. AEP derivatives include phosphonoprotein, phosphonoglycan, and phosphonolipid. Other known C-P compounds are bioactive substances used in medicine (antibiotics) and agriculture (herbicide) such as fosfomycin, FR-33289, rhizocticin, and bialaphos.

Reactions
Methylphosphonate => alpha-D-Ribose 1-methylphosphonate 5-triphosphate. ATP + Methylphosphonate <=> alpha-D-Ribose 1-methylphosphonate 5-triphosphate + Adenine (R10185, EC 2.7.8.37). Catalysed by alpha-D-ribose 1-methylphosphonate 5-triphosphate synthase subunit PhnL: G4H71_10875; alpha-D-ribose 1-methylphosphonate 5-triphosphate synthase subunit PhnI: G4H71_10865; alpha-D-ribose 1-methylphosphonate 5-triphosphate synthase subunit PhnH: phnH (G4H71_10860); alpha-D-ribose 1-methylphosphonate 5-triphosphate synthase subunit PhnG: G4H71_10855.
alpha-D-Ribose 1-methylphosphonate 5-triphosphate => alpha-D-Ribose 1-methylphosphonate 5-phosphate. alpha-D-Ribose 1-methylphosphonate 5-triphosphate + H2O <=> alpha-D-Ribose 1-methylphosphonate 5-phosphate + Diphosphate (R10186, EC 3.6.1.63). Catalysed by alpha-D-ribose 1-methylphosphonate 5-triphosphate diphosphatase: G4H71_10880.
N-Monomethyl-2-aminoethylphosphonate => Phosphonoacetaldehyde. N-Monomethyl-2-aminoethylphosphonate + Oxygen + H2O <=> Phosphonoacetaldehyde + Methylamine + Hydrogen peroxide (R13384, EC 1.5.3.27). Catalysed by 2-(methylaminoethyl)phosphonate oxidase: G4H71_10340.
2-Aminoethylphosphonate => Phosphonoacetaldehyde. 2-Aminoethylphosphonate + Oxygen + H2O <=> Phosphonoacetaldehyde + Ammonia + Hydrogen peroxide (R13389, EC 1.5.3.27). Catalysed by 2-(methylaminoethyl)phosphonate oxidase: G4H71_10340.
